MapMan bin: Vesicle trafficking > post-Golgi trafficking > vesicle tethering > RAB-GTPase membrane association > RAB-GDI displacement factor (GDF) activities
Species: Carica papaya
Database: MapMan bin assignment (PLAZA 5.0)
Identifier: 22.3.4.4.3
Parent bin: Vesicle trafficking > post-Golgi trafficking > vesicle tethering > RAB-GTPase membrane association
Child terms with annotated genes: Vesicle trafficking > post-Golgi trafficking > vesicle tethering > RAB-GTPase membrane association > RAB-GDI displacement factor (GDF) activities > A-class Rab-GDF protein (1); Vesicle trafficking > post-Golgi trafficking > vesicle tethering > RAB-GTPase membrane association > RAB-GDI displacement factor (GDF) activities > B-G-class Rab-GDF protein (8); Vesicle trafficking > post-Golgi trafficking > vesicle tethering > RAB-GTPase membrane association > RAB-GDI displacement factor (GDF) activities > H-class Rab-GDF protein (1)

Vesicle trafficking > post-Golgi trafficking > vesicle tethering > RAB-GTPase membrane association > RAB-GDI displacement factor (GDF) activities > A-class Rab-GDF protein (1):
Cpa.g.sc56.41

Vesicle trafficking > post-Golgi trafficking > vesicle tethering > RAB-GTPase membrane association > RAB-GDI displacement factor (GDF) activities > B-G-class Rab-GDF protein (8):
Cpa.g.sc12.62, Cpa.g.sc131.49, Cpa.g.sc19.117, Cpa.g.sc2.353, Cpa.g.sc5.237, Cpa.g.sc52.140, Cpa.g.sc617.2, Cpa.g.sc93.20

Vesicle trafficking > post-Golgi trafficking > vesicle tethering > RAB-GTPase membrane association > RAB-GDI displacement factor (GDF) activities > H-class Rab-GDF protein (1):
Cpa.g.sc622.2
